# Cellular respiration > oxidative phosphorylation > NADH dehydrogenase complex > non-core modules > beta subcomplex > component NDUFB7

Organism: Eucalyptus grandis
Source: MapMan bin assignment (PLAZA 5.0)

Genes assigned to this bin (1):
- LOC104432990 (NADH dehydrogenase [ubiquinone] 1 beta subcomplex subunit 7)

Identifier: 2.4.1.4.2.5
Parent bin: Cellular respiration > oxidative phosphorylation > NADH dehydrogenase complex > non-core modules > beta subcomplex
